[NiFe] hydrogenase maturation in Streptomyces tubercidicus

Class: Protein modification. Proteins placed by automatic annotation (unreviewed entries).

Member. Genes: hypF (Stube_00120, A0A640UI54)
  C-terminal L-cysteinyl-[HypE protein] + carbamoyl phosphate + ATP + H2O = C-terminal S-carboxamide-L-cysteinyl-[HypE protein] + AMP + phosphate + diphosphate + H(+) [RHEA:55636]
